Galactose metabolism in Lactobacillus ingluviei str Autruche 4
Subsystem of AGORA2 Lactobacillus ingluviei str Autruche 4, a genome-scale metabolic model of Lactobacillus ingluviei str Autruche 4, version 2.01. It holds 5 reactions and 6 genes.
Reactions are grouped by the subsystem they have in other AGORA2 strains.

- D-Glucose 1-phosphate + H+ + UTP ⇌ Diphosphate + UDPglucose in the cytoplasm. UTP-Glucose-1-Phosphate Uridylyltransferase (EC 2.7.7.9), encoded by BN54_RS09045.
- UDPglucose ⇌ UDP-D-galactose(2-) in the cytoplasm. UDPglucose 4-Epimerase (EC 5.1.3.2), encoded by BN54_RS00455.
- D-galactopyranose 1-phosphate + H+ + UTP ⇌ Diphosphate + UDP-D-galactose(2-) in the cytoplasm. Galactose-1-Phosphate Uridylyltransferase (EC 2.7.7.10, 2.7.7.64), encoded by BN54_RS06195.
- H2O + Lactose → D-Galactose + D-glucose in the cytoplasm. b-galactosidase (EC 3.2.1.23), encoded by BN54_RS09220 or BN54_RS09215.
- ATP + D-Galactose → ADP + D-galactopyranose 1-phosphate + H+ in the cytoplasm. Galactokinase (EC 2.7.1.6), encoded by BN54_RS06190.